Organism: Levilinea saccharolytica. Proteins placed by automatic annotation (unreviewed entries).

Sub-pathway: (S)-3-hydroxy-3-methylglutaryl-CoA from (R)-mevalonate
Step 1 of 1: hydroxymethylglutaryl-CoA reductase (EC 1.1.1.88). Genes: ADN01_17700 (A0A0P6XKU0)
  (R)-mevalonate + 2 NAD(+) + CoA = (3S)-3-hydroxy-3-methylglutaryl-CoA + 2 NADH + 2 H(+) [RHEA:14833]

Pathway: (R)-mevalonate degradation (metabolic intermediate metabolism) in Levilinea saccharolytica.
